Organism: [Clostridium] aminophilum. Proteins placed by automatic annotation (unreviewed entries).

Sub-pathway: AMP from ADP
Step 1 of 1: adenylate kinase (EC 2.7.4.3). Genes: adk (SAMN04487771_102927, A0A1I0FZA9)
  AMP + ATP = 2 ADP [RHEA:12973]

Sub-pathway: AMP from adenine
Step 1 of 1: adenine phosphoribosyltransferase (EC 2.4.2.7). Genes: apt (SAMN04487771_101910, A0A1I0ELI7)
  AMP + diphosphate = 5-phospho-alpha-D-ribose 1-diphosphate + adenine [RHEA:16609]

Pathway: AMP biosynthesis via salvage pathway (purine metabolism) in [Clostridium] aminophilum.
